phytochelatins biosynthesis

Organism: Olea europaea var. sylvestris
Source: Oeuropaea_sylvestrisCyc enzyme list, placed on PMN pathways by enzyme name (computationally predicted pathway/genome database)

Identifier: PWY-6745
Synonyms: biosynthesis of heavy metal-binding ligands
Pathway class: Detoxification
Evidence in the reference record: computational

Summary (from the reference record of this pathway):
Phytochelatins are oligomers of glutathione that function as metal chelators and are vital for heavy metal detoxification by organisms [PMID 19224399]. They are widely distributed among living organisms including fungi, algae, nematodes and higher plants. Phytochelatins are formed by the action of the enzyme phytochelatin synthase [PMID 21369921]. The enzyme mechanism has been studied in detail and it appears that the substrate is glutathione molecules with blocked thiol groups. Increase in the amount of heavy metals leads to glutathione being blocked, which in turn results in increased phytochelatin synthase activity in the cells [PMID 19067014, 19017114]. In higher plants the phytochelatins are transported to the vacuoles for the sequestering of metal ions away from proteins in the cytosol.

Reactions in order:
1. a phytochelatin + glutathione => a phytochelatin + glycine (EC 2.3.2.15; 2.3.2.15-RXN)
   enzyme: phytochelatin synthase, encoded by Oeu048291.1, Oeu036245.1, Oeu019873.1, Oeu019877.1, Oeu002115.1, Oeu064643.1

Genes (6): Oeu048291.1, Oeu036245.1, Oeu019873.1, Oeu019877.1, Oeu002115.1, Oeu064643.1
